Organism: Ancylobacter tetraedralis. Proteins placed by automatic annotation (unreviewed entries).

Sub-pathway: alpha-ribazole from 5,6-dimethylbenzimidazole
Step 1 of 2: nicotinate-nucleotide--dimethylbenzimidazole phosphoribosyltransferase (EC 2.4.2.21). Genes: cobT (FHS55_000642, A0A839Z6R2)
  5,6-dimethylbenzimidazole + nicotinate beta-D-ribonucleotide = alpha-ribazole 5'-phosphate + nicotinate + H(+) [RHEA:11196]

Pathway: alpha-ribazole biosynthesis (nucleoside biosynthesis) in Ancylobacter tetraedralis.
